MapMan bin: Protein modification > phosphorylation > TKL protein kinase superfamily > receptor-like protein kinase (RLCK-II)
Species: Triticum turgidum
Database: MapMan bin assignment (PLAZA 5.0)
Identifier: 18.4.1.33
Parent bin: Protein modification > phosphorylation > TKL protein kinase superfamily

Genes assigned to this bin (2):
- TRITD3Bv1G194470
- TRITD3Av1G212070
